# Plgrkt
Organism: Mus musculus (translated from human by orthology)
Evidence: text mining, prediction, high-throughput screens or automatic expansion of pathway diagrams; not curated as such by hand
Identifier: Q9D3P8
Protein name: Plasminogen receptor (KT)

Text-mined or predicted regulation:
E2f4 (Transcription factor E2F4) regulates transcription of Plgrkt [HTRIdb, PAZAR, DoRothEA confidence D; PMID 17531812]
Transcription factors without a cited paper, each regulates transcription of Plgrkt: Ctcf, Egr1, Ets1, Fos, Foxa1, Gata2, Mitf, Prdm14, Runx1, Spi1, Tfap2c [PAZAR, DoRothEA confidence D]; E2f1 [JASPAR, PAZAR, DoRothEA confidence C]; Foxj2 [ReMap, DoRothEA confidence D]; Stat1 [ARACNe-GTEx, PAZAR, DoRothEA confidence D]; Tcf4 [ENCODE-proximal]